Purine nucleoside salvage in Amycolatopsis arida

Class: Purine metabolism. Proteins placed by automatic annotation (unreviewed entries).

Member: purine-nucleoside phosphorylase (EC 2.4.2.1). Genes: SAMN05421810_105231 (A0A1I5WQV9)
  a purine 2'-deoxy-D-ribonucleoside + phosphate = a purine nucleobase + 2-deoxy-alpha-D-ribose 1-phosphate [RHEA:36431]
